Pathway: Cationic antimicrobial peptide (CAMP) resistance - Lactobacillus ultunensis
KEGG pathway luu01503
Organism: Lactobacillus ultunensis (Prokaryotes > Bacteria > Bacilli > Lactobacillus)
Projected from a reference pathway through KEGG orthologs, so not all of it need apply to this organism.
Class: Human Diseases > Drug resistance: antimicrobial

Interactions and regulation (reference wiring, genes placed by orthology)
- dltD binds dltB.
- dltC binds D-Alanine.

Genes
- H4B44_00550: trypsin-like peptidase domain-containing protein [K04771; EC 3.4.21.107]
- dltA (H4B44_10440): D-alanine--poly(phosphoribitol) ligase subunit DltA [K03367; EC 6.1.1.13]
- dltB (H4B44_10435): D-alanyl-lipoteichoic acid biosynthesis protein DltB [K03739]
- dltC (H4B44_10430): D-alanine--poly(phosphoribitol) ligase subunit DltC [K14188; EC 6.1.1.13]
- dltD (H4B44_10425): D-alanyl-lipoteichoic acid biosynthesis protein DltD [K03740]
